Teichoic acid biosynthesis - Aristaeella hokkaidonensis
KEGG pathway ahc00552
Organism: Aristaeella hokkaidonensis (Prokaryotes > Bacteria > Clostridia > Aristaeella)
The steps and any description are KEGG's general ones. This genome's genes are matched to them by orthology.
Only part of this genome's gene assignments is listed here.
Class: Metabolism > Glycan biosynthesis and metabolism

Reactions
  CDP-choline + (FucNAc4N)1 (GalNAc)2 (Glc)1 (Rib-ol)1 (P)1 (PP-Und)1 => (Cho)1 (FucNAc4N)1 (GalNAc)2 (Glc)1 (Rib-ol)1 (P)2 (PP-Und)1. CDP-choline + G13199 <=> CMP + G13200 (R12821, EC 2.7.8.-). Catalysed by lipopolysaccharide cholinephosphotransferase: JYE49_08410.
  di-trans,poly-cis-Undecaprenyl diphosphate => di-trans,poly-cis-Undecaprenyl phosphate. di-trans,poly-cis-Undecaprenyl diphosphate + H2O <=> di-trans,poly-cis-Undecaprenyl phosphate + Orthophosphate (R05627, EC 3.6.1.27). Catalysed by undecaprenyl-diphosphatase: JYE49_04800.
